Organism: Falsiruegeria mediterranea M17. Proteins placed by automatic annotation (unreviewed entries).

Other members. Genes: acpP_2 (TRM7615_03001, A0A2R8CAM9)

Pathway: KDO(2)-lipid A biosynthesis (glycolipid biosynthesis) in Falsiruegeria mediterranea M17.
